A KEGG organism pathway
Organism: Selenomonas sp. oral taxon 920 (Prokaryotes > Bacteria > other Bacillota > Selenomonas)
Projected from a reference pathway through KEGG orthologs, so not all of it need apply to this organism.

Genes:
  BCS37_07800: 30S ribosomal protein S2 [K02967]
  BCS37_09045: 30S ribosomal protein S3 [K02982]
  BCS37_08945: 30S ribosomal protein S4 [K02986]
  BCS37_08990: 30S ribosomal protein S5 [K02988]
  BCS37_06945: 30S ribosomal protein S6 [K02990]
  BCS37_09095: 30S ribosomal protein S7 [K02992]
  BCS37_09005: 30S ribosomal protein S8 [K02994]
  BCS37_05145: 30S ribosomal protein S9 [K02996]
  BCS37_09080: 30S ribosomal protein S10 [K02946]
  BCS37_08950: 30S ribosomal protein S11 [K02948]
  BCS37_09100: 30S ribosomal protein S12 [K02950]
  BCS37_08955: 30S ribosomal protein S13 [K02952]
  rpsN (BCS37_09010): 30S ribosomal protein S14 [K02954]
  BCS37_05285: 30S ribosomal protein S15 [K02956]
  BCS37_07535: 30S ribosomal protein S16 [K02959]
  BCS37_09030: 30S ribosomal protein S17 [K02961]
  BCS37_06935: 30S ribosomal protein S18 [K02963]
  BCS37_09055: 30S ribosomal protein S19 [K02965]
  BCS37_02585: 30S ribosomal protein S20 [K02968]
  BCS37_05560: 30S ribosomal protein S21 [K02970]
  BCS37_03715: 50S ribosomal protein L1 [K02863]
  BCS37_09060: 50S ribosomal protein L2 [K02886]
  BCS37_09075: 50S ribosomal protein L3 [K02906]
  BCS37_09070: 50S ribosomal protein L4 [K02926]
  BCS37_09015: 50S ribosomal protein L5 [K02931]
  BCS37_09000: 50S ribosomal protein L6 [K02933]
  BCS37_03725: 50S ribosomal protein L7/L12 [K02935]
  BCS37_11080: 50S ribosomal protein L9 [K02939]
  BCS37_03720: 50S ribosomal protein L10 [K02864]
  BCS37_03710: 50S ribosomal protein L11 [K02867]
  BCS37_05150: 50S ribosomal protein L13 [K02871]
  BCS37_09025: 50S ribosomal protein L14 [K02874]
  BCS37_08980: 50S ribosomal protein L15 [K02876]
  BCS37_09040: 50S ribosomal protein L16 [K02878]
  BCS37_08935: 50S ribosomal protein L17 [K02879]
  BCS37_08995: 50S ribosomal protein L18 [K02881]
  BCS37_02030: 50S ribosomal protein L19 [K02884]
  BCS37_07320: 50S ribosomal protein L20 [K02887]
  BCS37_05530: 50S ribosomal protein L21 [K02888]
  BCS37_09050: 50S ribosomal protein L22 [K02890]
  BCS37_09065: 50S ribosomal protein L23 [K02892]
  BCS37_09020: 50S ribosomal protein L24 [K02895]
  BCS37_05520: 50S ribosomal protein L27 [K02899]
  BCS37_08790: 50S ribosomal protein L28 [K02902]
  BCS37_09035: 50S ribosomal protein L29 [K02904]
  BCS37_08985: 50S ribosomal protein L30 [K02907]
  BCS37_08375: 50S ribosomal protein L31 [K02909]
  BCS37_06865: 50S ribosomal protein L32 [K02911]
  BCS37_03695: 50S ribosomal protein L33 [K02913]
  BCS37_00080: 50S ribosomal protein L34 [K02914]
  BCS37_07325: 50S ribosomal protein L35 [K02916]
  BCS37_08960: 50S ribosomal protein L36 [K02919]
  BCS37_09105: 50S ribosomal protein L7ae [K07590]
  BCS37_01540: 16S ribosomal RNA [K01977]
  BCS37_04745: 16S ribosomal RNA [K01977]
  BCS37_07850: 16S ribosomal RNA [K01977]
  BCS37_10870: 16S ribosomal RNA [K01977]

Name of this pathway: Ribosome - Selenomonas sp. oral taxon 920
KEGG pathway selt03010
Class: Genetic Information Processing > Translation
